# Amino sugar and nucleotide sugar metabolism - Methyloversatilis sp. RAC08
KEGG pathway metr00520
Organism: Methyloversatilis sp. RAC08 (Prokaryotes > Bacteria > Betaproteobacteria > Methyloversatilis)
Genes are placed on KEGG's reference pathway by orthology. The organism may not use every step.
Class: Metabolism > Glycan biosynthesis and metabolism

## UDP-MurNAc biosynthesis, Fru-6P => UDP-MurNAc (module M00995, complete in this genome)
(1) D-Fructose 6-phosphate => D-Glucosamine 6-phosphate. L-Glutamine + D-Fructose 6-phosphate <=> L-Glutamate + D-Glucosamine 6-phosphate (R00768, EC 2.6.1.16). Catalysed by glutamine---fructose-6-phosphate transaminase (isomerizing): glmS (BSY238_1354).
(2) D-Glucosamine 6-phosphate <=> alpha-D-Glucosamine 1-phosphate. alpha-D-Glucosamine 1-phosphate <=> D-Glucosamine 6-phosphate (R02060, EC 5.4.2.10). Catalysed by phosphoglucosamine mutase: glmM (BSY238_3186).
(3) alpha-D-Glucosamine 1-phosphate => N-Acetyl-alpha-D-glucosamine 1-phosphate. Acetyl-CoA + alpha-D-Glucosamine 1-phosphate <=> CoA + N-Acetyl-alpha-D-glucosamine 1-phosphate (R05332, EC 2.3.1.157). Catalysed by bifunctional UDP-N-acetylglucosamine pyrophosphorylase / glucosamine-1-phosphate N-acetyltransferase: glmU (BSY238_1355).
(4) N-Acetyl-alpha-D-glucosamine 1-phosphate => UDP-N-acetyl-alpha-D-glucosamine. UTP + N-Acetyl-alpha-D-glucosamine 1-phosphate <=> Diphosphate + UDP-N-acetyl-alpha-D-glucosamine (R00416, EC 2.7.7.23). Catalysed by bifunctional UDP-N-acetylglucosamine pyrophosphorylase / glucosamine-1-phosphate N-acetyltransferase: glmU.
(5) UDP-N-acetyl-alpha-D-glucosamine => UDP-N-acetyl-3-(1-carboxyvinyl)-D-glucosamine. Phosphoenolpyruvate + UDP-N-acetyl-alpha-D-glucosamine <=> UDP-N-acetyl-3-(1-carboxyvinyl)-D-glucosamine + Orthophosphate (R00660, EC 2.5.1.7). Catalysed by UDP-N-acetylglucosamine 1-carboxyvinyltransferase: murA (BSY238_2530).
(6) UDP-N-acetyl-3-(1-carboxyvinyl)-D-glucosamine => UDP-N-acetylmuramate. UDP-N-acetylmuramate + NAD+ <=> UDP-N-acetyl-3-(1-carboxyvinyl)-D-glucosamine + NADH + H+ (R03191, EC 1.3.1.98). Catalysed by UDP-N-acetylmuramate dehydrogenase: murB (BSY238_680). Alternatively: UDP-N-acetylmuramate + NADP+ <=> UDP-N-acetyl-3-(1-carboxyvinyl)-D-glucosamine + NADPH + H+ (R03192, EC 1.3.1.98). Catalysed by UDP-N-acetylmuramate dehydrogenase: murB.

## UDP-MurNAc biosynthesis, anhMurNAc => UDP-MurNAc (module M00996, complete in this genome)
(1) 1,6-Anhydro-N-acetyl-beta-muramate => N-Acetylmuramic acid 6-phosphate. ATP + 1,6-Anhydro-N-acetyl-beta-muramate + H2O <=> ADP + N-Acetylmuramic acid 6-phosphate (R12755, EC 2.7.1.170). Catalysed by anhydro-N-acetylmuramic acid kinase: BSY238_1431.
(2) N-Acetylmuramic acid 6-phosphate => N-Acetylmuramate. N-Acetylmuramic acid 6-phosphate + H2O <=> N-Acetylmuramate + Orthophosphate (R11785, EC 3.1.3.105). Catalysed by N-acetyl-D-muramate 6-phosphate phosphatase: BSY238_3079.
(3) N-Acetylmuramate => N-Acetylmuramic acid alpha-1-phosphate. N-Acetylmuramate + ATP <=> N-Acetylmuramic acid alpha-1-phosphate + ADP (R11024, EC 2.7.1.221). Catalysed by N-acetylmuramate 1-kinase: BSY238_2785.
(4) N-Acetylmuramic acid alpha-1-phosphate => UDP-N-acetylmuramate. N-Acetylmuramic acid alpha-1-phosphate + UTP <=> UDP-N-acetylmuramate + Diphosphate (R11025, EC 2.7.7.99). Catalysed by N-acetyl-alpha-D-muramate 1-phosphate uridylyltransferase: BSY238_2783.

## GDP-Man biosynthesis, Fru-6P => GDP-Man (module M01000, complete in this genome)
(1) D-Fructose 6-phosphate <=> D-Mannose 6-phosphate. D-Mannose 6-phosphate <=> D-Fructose 6-phosphate (R00772, EC 5.3.1.8). Catalysed by mannose-1-phosphate guanylyltransferase / mannose-6-phosphate isomerase: BSY238_1027.
(2) D-Mannose 6-phosphate <=> D-Mannose 1-phosphate (R01818, EC 5.4.2.8). Catalysed by phosphomannomutase / phosphoglucomutase: BSY238_3277.
(3) D-Mannose 1-phosphate <=> GDP-mannose. GTP + D-Mannose 1-phosphate <=> Diphosphate + GDP-mannose (R00885, EC 2.7.7.13). Catalysed by mannose-1-phosphate guanylyltransferase / mannose-6-phosphate isomerase: BSY238_1027.

## UDP-GlcA/GalA biosynthesis, UDP-Glc => UDP-GlcA => UDP-GalA (module M00999, complete in this genome)
(1) UDP-glucose => UDP-glucuronate. UDP-glucose + H2O + 2 NAD+ <=> UDP-glucuronate + 2 NADH + 2 H+ (R00286, EC 1.1.1.22). Catalysed by UDPglucose 6-dehydrogenase: BSY238_213.
(2) UDP-glucuronate <=> UDP-D-galacturonate (R01385, EC 5.1.3.6). Catalysed by UDP-glucuronate 4-epimerase: BSY238_212.

## UDP-Glc biosynthesis, Glc => UDP-Glc (module M00549, partly present)
(1) alpha-D-Glucose => alpha-D-Glucose 6-phosphate. Reaction R01786 or R02189. No gene is listed for this step.
(2) alpha-D-Glucose 6-phosphate <=> D-Glucose 1-phosphate. D-Glucose 1-phosphate <=> alpha-D-Glucose 6-phosphate (R00959, EC 5.4.2.2). Catalysed by phosphomannomutase / phosphoglucomutase: BSY238_3277.
(3) D-Glucose 1-phosphate <=> UDP-glucose. UTP + D-Glucose 1-phosphate <=> Diphosphate + UDP-glucose (R00289, EC 2.7.7.9). Catalysed by UTP--glucose-1-phosphate uridylyltransferase: galU (BSY238_190).

## Further reactions
- UDP-glucose <=> UDP-alpha-D-galactose (R00291, EC 5.1.3.2). Catalysed by UDP-glucose 4-epimerase: galE (BSY238_122).
- UDP-N-acetyl-alpha-D-glucosamine <=> UDP-N-acetyl-D-galactosamine (R00418, EC 5.1.3.7). Catalysed by UDP-N-acetylglucosamine/UDP-N-acetyl-alpha-D-glucosaminouronate 4-epimerase: BSY238_1044.
- UDP-N-acetyl-alpha-D-glucosamine <=> UDP-N-acetyl-D-mannosamine (R00420, EC 5.1.3.14). Catalysed by UDP-N-acetylglucosamine 2-epimerase (non-hydrolysing): BSY238_1094.
- N-Acetyl-D-glucosamine => N-Acetyl-alpha-D-glucosamine 1-phosphate. N-Acetyl-D-glucosamine + ATP <=> N-Acetyl-alpha-D-glucosamine 1-phosphate + ADP (R08968, EC 2.7.1.162, 2.7.1.-). Catalysed by N-acetylmuramate 1-kinase: BSY238_2785.
- Chitobiose => N-Acetyl-D-glucosamine. Chitobiose + H2O <=> 2 N-Acetyl-D-glucosamine (R00022, EC 3.2.1.52). Catalysed by beta-N-acetylhexosaminidase: BSY238_3437.
- alpha-D-Glucose 6-phosphate <=> beta-D-Fructose 6-phosphate (R02740, EC 5.3.1.9). Catalysed by glucose-6-phosphate isomerase: BSY238_506.
- alpha-D-Glucose 6-phosphate <=> D-Fructose 6-phosphate (R13199, EC 5.3.1.9). Catalysed by glucose-6-phosphate isomerase: BSY238_506.
- D-Glucose 1-phosphate => dTDP-glucose. dTTP + D-Glucose 1-phosphate <=> Diphosphate + dTDP-glucose (R02328, EC 2.7.7.24). Catalysed by glucose-1-phosphate thymidylyltransferase: rfbA (BSY238_403).
- D-Mannose => D-Mannose 6-phosphate. Protein N(pi)-phospho-L-histidine + D-Mannose <=> Protein histidine + D-Mannose 6-phosphate (R02630, EC 2.7.1.191). Catalysed by mannose PTS system EIIA component: BSY238_2015.
- D-Fructose => D-Fructose 6-phosphate. ATP + D-Fructose <=> ADP + D-Fructose 6-phosphate (R00760, EC 2.7.1.4). Catalysed by fructokinase: BSY238_1787.

## Modules complete in this genome
- UDP-GlcNAc biosynthesis, prokaryotes, Fru-6P => UDP-GlcNAc (M00909)
- UDP-MurNAc biosynthesis, Fru-6P => UDP-MurNAc (M00995)
- UDP-GlcA/GalA biosynthesis, UDP-Glc => UDP-GlcA => UDP-GalA (M00999)
- UDP-MurNAc biosynthesis, anhMurNAc => UDP-MurNAc (M00996)
- GDP-Man biosynthesis, Fru-6P => GDP-Man (M01000)
